# RNA biosynthesis > RNA polymerase III-dependent transcription > TFIIIf transcription factor heterodimer > large subunit

Organism: Aquilegia oxysepala
Source: MapMan bin assignment (PLAZA 5.0)

Genes assigned to this bin (2):
- Aqoxy7G00823
- Aqoxy7G03922

Identifier: 15.4.6.2
Parent bin: RNA biosynthesis > RNA polymerase III-dependent transcription > TFIIIf transcription factor heterodimer
